Strigolactone-mediated axillary bud dormancy and suppression of tillering

Organism: Corchorus capsularis
Source: Plant Reactome R-CCP-9924511; GO: gravitropism (GO:0009630)

Inferred computationally, by protein orthology, from the curated rice pathway; names of forms and residue numbers follow that pathway's proteins.

Parent pathway: Shoot gravitropism: development, growth, and architecture of shoot in response to gravity

Steps (the source gives no order; links and order are inferred where one step's product is used by another):

1. HOX12/OsGT1 transcription in seedling
Outputs: HOX12/ OsGT1 (CCACVL1_26215)
Takes place in: nucleoplasm
Next: step 2

2. Positive regulation of ABA biosynthesis enzyme NCED1
Outputs: Homologues of NCED1
Takes place in: plastid
Activated by: HOX12/ OsGT1 (CCACVL1_26215) [nucleoplasm]
Where:
  Homologues of NCED1 = any of NCED1 (CCACVL1_29676), NCED1 (CCACVL1_08430), NCED1 (CCACVL1_24464), NCED1 (CCACVL1_29680), NCED1 (CCACVL1_02225), NCED1 (CCACVL1_07910), NCED1 (CCACVL1_24466)

3. Transcription of DWARF 14 (D14)
Outputs: CCACVL1_21735
Takes place in: nucleoplasm

4. Expression of DWARF3
Outputs: CCACVL1_08055
Takes place in: nucleoplasm
Leads on, in another pathway, to: DWARF3 (D3) [nucleoplasm]->D53/D3 complex [nucleoplasm] (in Strigolactone signaling)

Genes (10): CCACVL1_02225, CCACVL1_07910, CCACVL1_08055, CCACVL1_08430, CCACVL1_21735, CCACVL1_24464, CCACVL1_24466, CCACVL1_26215, CCACVL1_29676, CCACVL1_29680